Organism: Novosphingopyxis iocasae PB63, genome GCF_014334095.1 (Alphaproteobacteria); 4 of 11 orthologous groups of one pathway present.

- Cdd, Cytidine deaminase (COG0295; EC 3.5.4.5): H7X45_RS07840 (WP_187334363.1, 154 aa)
  (1) cytidine + H2O + H(+) = uridine + NH4(+). (2) 2'-deoxycytidine + H2O + H(+) = 2'-deoxyuridine + NH4(+)
- NrdB, Ribonucleotide reductase beta subunit (COG0208; EC 1.17.4.1): H7X45_RS11775 (WP_187335047.1, 349 aa)
  a 2'-deoxyribonucleoside 5'-diphosphate + [thioredoxin]-disulfide + H2O = a ribonucleoside 5'-diphosphate + [thioredoxin]-dithiol
- NrdA, Ribonucleotide reductase alpha subunit (COG0209; EC 1.17.4.1): H7X45_RS11800 (WP_187337142.1, 635 aa)
  a 2'-deoxyribonucleoside 5'-diphosphate + [thioredoxin]-disulfide + H2O = a ribonucleoside 5'-diphosphate + [thioredoxin]-dithiol
- Tdk, Thymidine kinase (COG1435; EC 2.7.1.21): H7X45_RS01080 (WP_187335741.1, 202 aa)
  thymidine + ATP = dTMP + ADP + H(+)
Not found in this genome: SsnA (COG0402), Upp (COG0035), PyrR (COG2065), Udk (COG0572), DeoA (COG0213), Udp (COG2820), URH1 (COG1957)

Pathway or system: Pyrimidine salvage.
